Fatty acids biosynthesis in Mucilaginibacter gotjawali SA3-7

Genome GCF_002355435.1 (Bacteroidota); 15 of 15 orthologous groups present.

- AccA, Acetyl-CoA carboxylase alpha subunit (COG0825; EC 6.4.1.2): MgSA37_RS04810 (WP_096350097.1, 318 aa)
  hydrogencarbonate + acetyl-CoA + ATP = malonyl-CoA + ADP + phosphate + H(+)
- AccB, Biotin carboxyl carrier protein (COG0511): MgSA37_RS01510 (WP_096349515.1, 157 aa)
- AccC, Biotin carboxylase (COG0439; EC 6.3.4.14): MgSA37_RS24950 (WP_096356106.1, 351 aa)
  N(6)-biotinyl-L-lysyl-[protein] + hydrogencarbonate + ATP = N(6)-carboxybiotinyl-L-lysyl-[protein] + ADP + phosphate + H(+)
- AccD, Acetyl-CoA carboxylase beta subunit (COG0777; EC 6.4.1.2): MgSA37_RS16800 (WP_096353527.1, 281 aa)
  hydrogencarbonate + acetyl-CoA + ATP = malonyl-CoA + ADP + phosphate + H(+)
- FabD, Malonyl CoA-acyl carrier protein transacylase (COG0331; EC 2.3.1.39): MgSA37_RS01275 (WP_096349472.1, 293 aa)
  holo-[ACP] + malonyl-CoA = malonyl-[ACP] + CoA
- FabH, 3-oxoacyl-[acyl-carrier-protein] synthase III (COG0332; EC 2.3.1.41;EC 2.3.1.180): MgSA37_RS01505 (WP_096349514.1, 329 aa), MgSA37_RS12075 (WP_232010848.1, 282 aa), MgSA37_RS26000 (WP_096356482.1, 366 aa), MgSA37_RS27780 (WP_096357082.1, 333 aa)
  a fatty acyl-[ACP] + malonyl-[ACP] + H(+) = a 3-oxoacyl-[ACP] + holo-[ACP] + CO2; malonyl-[ACP] + acetyl-CoA + H(+) = 3-oxobutanoyl-[ACP] + CO2 + CoA
- FabG, 3-oxoacyl-[acyl-carrier-protein] reductase (COG1028; EC 1.1.1.100): MgSA37_RS03205 (WP_096349819.1, 249 aa), MgSA37_RS03875 (WP_096357245.1, 254 aa), MgSA37_RS08035 (WP_096351067.1, 258 aa), MgSA37_RS09270 (WP_096351422.1, 238 aa), MgSA37_RS11380 (WP_096352017.1, 262 aa), MgSA37_RS12015 (WP_096352201.1, 242 aa), MgSA37_RS12310 (WP_096352277.1, 271 aa), MgSA37_RS13290 (WP_096352547.1, 264 aa), MgSA37_RS14300 (WP_096352822.1, 268 aa), MgSA37_RS15210 (WP_096353079.1, 240 aa), MgSA37_RS15585 (WP_096353184.1, 706 aa), MgSA37_RS18945 (WP_096354125.1, 276 aa), MgSA37_RS19145 (WP_232010684.1, 293 aa), MgSA37_RS19275 (WP_096354215.1, 254 aa), MgSA37_RS19955 (WP_096354412.1, 247 aa), MgSA37_RS22875 (WP_096355371.1, 268 aa), MgSA37_RS23620 (WP_096357711.1, 255 aa), MgSA37_RS24805 (WP_096356048.1, 250 aa), MgSA37_RS27775 (WP_096357080.1, 250 aa), MgSA37_RS27880 (WP_096357115.1, 242 aa)
  a (3R)-hydroxyacyl-[ACP] + NADP(+) = a 3-oxoacyl-[ACP] + NADPH + H(+)
- FabA, 3-hydroxymyristoyl/3-hydroxydecanoyl-[acyl carrier protein] dehydratase (COG0764; EC 4.2.1.59): MgSA37_RS03275 (WP_096349832.1, 469 aa), MgSA37_RS12045 (WP_096352209.1, 124 aa), MgSA37_RS12095 (WP_096352219.1, 154 aa)
  a (3R)-hydroxyacyl-[ACP] = a (2E)-enoyl-[ACP] + H2O
- FabI, Enoyl-[acyl-carrier-protein] reductase (COG0623; EC 1.3.1.9): MgSA37_RS12090 (WP_096352218.1, 280 aa), MgSA37_RS15230 (WP_096353085.1, 270 aa), MgSA37_RS20860 (WP_096354696.1, 270 aa)
  a 2,3-saturated acyl-[ACP] + NAD(+) = a (2E)-enoyl-[ACP] + NADH + H(+)
- FabB, 3-oxoacyl-[acyl-carrier-protein] synthase (COG0304; EC 2.3.1.41): MgSA37_RS00345 (WP_096349298.1, 420 aa), MgSA37_RS12025 (WP_096352203.1, 385 aa), MgSA37_RS12035 (WP_096352206.1, 399 aa), MgSA37_RS12040 (WP_096352207.1, 354 aa), MgSA37_RS12100 (WP_096352221.1, 422 aa), MgSA37_RS15225 (WP_096353083.1, 449 aa), MgSA37_RS27315 (WP_096356920.1, 417 aa)
  a fatty acyl-[ACP] + malonyl-[ACP] + H(+) = a 3-oxoacyl-[ACP] + holo-[ACP] + CO2
- PaaJ, Acetyl-CoA acetyltransferase (COG0183; EC 2.3.1.9): MgSA37_RS11875 (WP_096352163.1, 392 aa), MgSA37_RS19130 (WP_096354176.1, 391 aa)
  2 acetyl-CoA = acetoacetyl-CoA + CoA
- FadB, 3-hydroxyacyl-CoA dehydrogenase (COG1250; EC 1.1.1.35): MgSA37_RS13045 (WP_096352478.1, 297 aa)
  a (3S)-3-hydroxyacyl-CoA + NAD(+) = a 3-oxoacyl-CoA + NADH + H(+)
- CaiD, Enoyl-CoA hydratase/carnithine racemase (COG1024; EC 4.2.1.17;EC 4.2.1.149): MgSA37_RS19140 (WP_096354180.1, 259 aa), MgSA37_RS19665 (WP_096354330.1, 258 aa), MgSA37_RS23590 (WP_096355618.1, 260 aa)
  (1) a 4-saturated-(3S)-3-hydroxyacyl-CoA = a (3E)-enoyl-CoA + H2O. (2) a (3S)-3-hydroxyacyl-CoA = a (2E)-enoyl-CoA + H2O; (R)-carnitinyl-CoA = crotonobetainyl-CoA + H2O
- CaiA, Acyl-CoA dehydrogenase (COG1960; EC 1.3.99.-): MgSA37_RS02015 (WP_096349608.1, 379 aa), MgSA37_RS13125 (WP_096352498.1, 393 aa), MgSA37_RS17665 (WP_096353775.1, 390 aa), MgSA37_RS19095 (WP_096354166.1, 598 aa), MgSA37_RS25660 (WP_096356359.1, 385 aa)
- AcpP, Acyl carrier protein (COG0236): MgSA37_RS12050 (WP_096352210.1, 88 aa), MgSA37_RS15255 (WP_096353091.1, 2209 aa), MgSA37_RS15260 (WP_197706002.1, 1379 aa), MgSA37_RS27310 (WP_031266521.1, 78 aa)
